MapMan bin: Cell wall organisation > pectin > xylogalacturonan > biosynthesis > xylogalacturonan xylosyltransferase
Species: Quercus lobata
Database: MapMan bin assignment (PLAZA 5.0)
Identifier: 21.3.4.1.1
Parent bin: Cell wall organisation > pectin > xylogalacturonan > biosynthesis

Genes assigned to this bin (12):
LOC115952605, LOC115959252, LOC115979463, LOC115985640, LOC115992320, QL02p021251, QL02p090065, QL02p090077, QL02p090116, QL03p008276, QL05p070001, QL10p038817
